Pyruvate metabolism in Shewanella psychrophila WP2
Subsystem of EMBL GEMs Shewanella psychrophila WP2, a genome-scale metabolic model of Shewanella psychrophila WP2. It holds 13 reactions and 17 genes.
The model file names no subsystems; reactions are grouped by the subsystem or pathway that their identifiers have in BiGG, VMH, KEGG or MetaCyc, so a group may be only a fragment of its pathway.

- Acetate + ATP <=> Acetyl phosphate + ADP in the cytosol. Acetate kinase (EC 2.7.2.15), encoded by WP_077753703.1.
- Acetyl-CoA + Phosphate <=> Acetyl phosphate + Coenzyme A in the cytosol. Phosphotransacetylase (EC 2.3.1.8), encoded by WP_077755745.1.
- Acetate + ATP + Coenzyme A => Acetyl-CoA + AMP + Diphosphate in the cytosol. Acetyl-CoA synthetase (EC 6.2.1.1), encoded by WP_077751040.1.
- Acetaldehyde + Coenzyme A + Nicotinamide adenine dinucleotide <=> Acetyl-CoA + H+ + Nicotinamide adenine dinucleotide - reduced in the cytosol. Acetaldehyde dehydrogenase (acetylating) (EC 1.2.1.10), encoded by WP_077751308.1.
- Acetyl-CoA + 2 H+ + 2 Nicotinamide adenine dinucleotide - reduced => Coenzyme A + Ethanol + 2 Nicotinamide adenine dinucleotide in the cytosol. Acetaldehyde dehydrogenase, encoded by WP_077751308.1.
- Ethanol + Nicotinamide adenine dinucleotide <=> Acetaldehyde + H+ + Nicotinamide adenine dinucleotide - reduced in the cytosol. Alcohol dehydrogenase (ethanol) (EC 1.1.1.71), encoded by WP_077750898.1 or WP_077751193.1 or WP_077751308.1 or WP_077751777.1 or WP_077755804.1.
- Acetaldehyde + H+ + Nicotinamide adenine dinucleotide - reduced => Ethanol + Nicotinamide adenine dinucleotide in the cytosol. Alcohol dehydrogenase  reverse rxn  acetaldehyde   ethanol (EC 1.1.1.71), encoded by WP_077751777.1.
- Acetol + H+ + Nicotinamide adenine dinucleotide phosphate - reduced => (S)-Propane-1,2-diol + Nicotinamide adenine dinucleotide phosphate in the cytosol. Aldose reductase (acetol), no gene assigned.
- D-Lactate + Nicotinamide adenine dinucleotide <=> H+ + Nicotinamide adenine dinucleotide - reduced + Pyruvate in the cytosol. D-lactate dehydrogenase (EC 1.1.1.28), encoded by WP_077754860.1.
- Coenzyme A + Pyruvate => Acetyl-CoA + Formate in the cytosol. Pyruvate formate lyase (EC 2.3.1.54), encoded by WP_077753700.1 or (WP_077753700.1 and WP_077753701.1).
- Coenzyme A + H+ + Pyruvate + Flavodoxin (oxidized) - obsolete => Acetyl-CoA + CO2 + Flavodoxin (reduced) - obsolete in the cytosol. Pyruvate flavodoxin oxidoreductase (EC 1.2.7.-, 1.2.7.1), encoded by (WP_077753105.1 and WP_077754541.1) or (WP_077754291.1 and WP_077754541.1).
- ATP [cytosol] + H2O [cytosol] + Sodium [cytosol] => ADP [cytosol] + H+ [cytosol] + Phosphate [cytosol] + Sodium [extracellular space]. Sodium transport out via ABC system (EC 3.6.3.15, 3.6.3.7), encoded by WP_077755448.1 and WP_077755893.1.
- H+ + Oxaloacetate => CO2 + Pyruvate in the cytosol. Oxaloacetate decarboxylase (EC 4.1.1.3), encoded by WP_077751616.1.

Genes: WP_077751308.1, WP_077753703.1, WP_077751040.1, WP_077751777.1, WP_077750898.1, WP_077751193.1, WP_077755804.1, WP_077754860.1, WP_077755448.1, WP_077755893.1, WP_077751616.1, WP_077753700.1, WP_077753701.1, WP_077753105.1, WP_077754541.1, WP_077754291.1, WP_077755745.1